One subsystem of AGORA2 Achromobacter insuavis AXX A, a genome-scale metabolic model of Achromobacter insuavis AXX A, version 2.01: 12 reactions and 42 genes.

1. 5 carboxy 2 oxohept 3 enedioate decarboxylation, EC 4.1.1.68
   5-Carboxy-2-oxohept-3-enedioate + H+ => 2-Hydroxyhepta-2-4-dienedioate + CO2  (cytosol)
   Genes: Achromobacter_insuavis_AXX_A__.RAST.CDS.6119 or Achromobacter_insuavis_AXX_A__.RAST.CDS.6116 or Achromobacter_insuavis_AXX_A__.RAST.CDS.6120 or Achromobacter_insuavis_AXX_A__.RAST.CDS.5467

2. 2-hydroxyhepta-2,4-diene-1,7-dioate isomerase, EC 4.1.1.68
   2-Hydroxyhepta-2-4-dienedioate <=> 2-Oxohept-3-ene-1,7-dioate  (cytosol)
   Genes: Achromobacter_insuavis_AXX_A__.RAST.CDS.6119 or Achromobacter_insuavis_AXX_A__.RAST.CDS.5467 or Achromobacter_insuavis_AXX_A__.RAST.CDS.6120

3. 2-oxo-hept-3-ene-1,7-dioate hydratase, EC 4.2.1.-
   2-Oxohept-3-ene-1,7-dioate + H2O => 2,4-Dihydroxyhept-2-enedioate  (cytosol)
   Genes: Achromobacter_insuavis_AXX_A__.RAST.CDS.5072 or Achromobacter_insuavis_AXX_A__.RAST.CDS.6121 or Achromobacter_insuavis_AXX_A__.RAST.CDS.5468

4. 2,4-dihydroxyhept-2-ene-1,7-dioic acid aldolase, EC 4.1.2.52
   2,4-Dihydroxyhept-2-enedioate => Pyruvate + Succinic semialdehyde  (cytosol)
   Genes: Achromobacter_insuavis_AXX_A__.RAST.CDS.5469 or Achromobacter_insuavis_AXX_A__.RAST.CDS.6122 or Achromobacter_insuavis_AXX_A__.RAST.CDS.5105

5. 3,4-dihydroxyphenylacetate 2,3-dioxygenase, EC 1.13.11.15
   (3,4-dihydroxyphenyl)acetate + O2 => 5-Carboxymethyl-2-hydroxymuconate semialdehyde + H+  (cytosol)
   Genes: Achromobacter_insuavis_AXX_A__.RAST.CDS.6117

6. 4 carboxy 2 hydroxymuconate 6 semialdehyde dehydrogenase, EC 1.1.1.312
   5-Carboxymethyl-2-hydroxymuconate semialdehyde + H2O + NAD+ => 5-Carboxymethyl-2-hydroxymuconate + 2 H+ + NADH  (cytosol)
   Genes: Achromobacter_insuavis_AXX_A__.RAST.CDS.6118

7. Arogenate dehydrogenase (NAD+), EC 1.3.1.43
   L-Arogenate + NAD+ <=> CO2 + NADH + L-tyrosine  (cytosol)
   Genes: 1003200.3.3592_23.peg

8. Tyrosine Transaminase, EC 2.6.1.1, 2.6.1.5, 2.6.1.57, 2.6.1.9
   2-Oxoglutarate + L-tyrosine <=> 3-(4-hydroxyphenyl)pyruvate + L-glutamate  (cytosol)
   Genes: 1003200.3.1072_21.peg or 1003200.3.1142_21.peg or 1003200.3.124_21.peg or 1003200.3.1327_21.peg or 1003200.3.1386_21.peg or 1003200.3.1711_21.peg or 1003200.3.2044_21.peg or 1003200.3.2277_20.peg or 1003200.3.2689_21.peg or 1003200.3.2863_21.peg or 1003200.3.3177_21.peg or 1003200.3.3591_17.peg or 1003200.3.3709_21.peg or 1003200.3.3975_20.peg or 1003200.3.4155_21.peg or 1003200.3.431_21.peg or 1003200.3.4571_21.peg or 1003200.3.5080_21.peg or 1003200.3.5153_21.peg or 1003200.3.5233_21.peg or 1003200.3.5251_21.peg or 1003200.3.5261_21.peg or 1003200.3.6078_21.peg or 1003200.3.792_21.peg or 1003200.3.988_21.peg

9. 4-Hydroxyphenylpyruvate:Oxygen Oxidoreductase, EC 1.13.11.27
   3-(4-hydroxyphenyl)pyruvate + O2 => CO2 + homogentisate  (cytosol)
   Genes: Achromobacter_insuavis_AXX_A__.RAST.CDS.2953

10. Methylamine:(acceptor) oxidoreductase (deaminating)
   Oxidized ferredoxin + H2O + methylammonium => formaldehyde + Reduced ferredoxin + Ammonium  (cytosol)
   Genes: Achromobacter_insuavis_AXX_A__.RAST.CDS.4001 or Achromobacter_insuavis_AXX_A__.RAST.CDS.4004

11. prephenate dehydrogenase, EC 1.3.1.12
   NAD+ + Prephenate => 3-(4-hydroxyphenyl)pyruvate + CO2 + NADH  (cytosol)
   Genes: 1003200.3.3592_23.peg

12. PrephenateNADP+ oxidoreductase(decarboxylating), EC 1.3.1.13
   NADP+ + Prephenate => 3-(4-hydroxyphenyl)pyruvate + CO2 + NADPH  (cytosol)
   Genes: Achromobacter_insuavis_AXX_A__.RAST.CDS.3665

Genes: Achromobacter_insuavis_AXX_A__.RAST.CDS.2953, Achromobacter_insuavis_AXX_A__.RAST.CDS.6118, Achromobacter_insuavis_AXX_A__.RAST.CDS.6119, Achromobacter_insuavis_AXX_A__.RAST.CDS.6116, Achromobacter_insuavis_AXX_A__.RAST.CDS.6120, Achromobacter_insuavis_AXX_A__.RAST.CDS.5467, Achromobacter_insuavis_AXX_A__.RAST.CDS.5469, Achromobacter_insuavis_AXX_A__.RAST.CDS.6122, Achromobacter_insuavis_AXX_A__.RAST.CDS.5105, Achromobacter_insuavis_AXX_A__.RAST.CDS.6117, 1003200.3.3592_23.peg, Achromobacter_insuavis_AXX_A__.RAST.CDS.4001, Achromobacter_insuavis_AXX_A__.RAST.CDS.4004, Achromobacter_insuavis_AXX_A__.RAST.CDS.5072, Achromobacter_insuavis_AXX_A__.RAST.CDS.6121, Achromobacter_insuavis_AXX_A__.RAST.CDS.5468, Achromobacter_insuavis_AXX_A__.RAST.CDS.3665, 1003200.3.1072_21.peg, 1003200.3.1142_21.peg, 1003200.3.124_21.peg, 1003200.3.1327_21.peg, 1003200.3.1386_21.peg, 1003200.3.1711_21.peg, 1003200.3.2044_21.peg, 1003200.3.2277_20.peg, 1003200.3.2689_21.peg, 1003200.3.2863_21.peg, 1003200.3.3177_21.peg, 1003200.3.3591_17.peg, 1003200.3.3709_21.peg, 1003200.3.3975_20.peg, 1003200.3.4155_21.peg, 1003200.3.431_21.peg, 1003200.3.4571_21.peg, 1003200.3.5080_21.peg, 1003200.3.5153_21.peg, 1003200.3.5233_21.peg, 1003200.3.5251_21.peg, 1003200.3.5261_21.peg, 1003200.3.6078_21.peg, 1003200.3.792_21.peg, 1003200.3.988_21.peg

Subsystem: Tyrosine metabolism